Riboflavin biosynthesis in Paludibacter propionicigenes WB4

Class: Cofactor biosynthesis. Proteins placed by automatic annotation (unreviewed entries).

Sub-pathway: 2-hydroxy-3-oxobutyl phosphate from D-ribulose 5-phosphate
Step 1 of 1: 3,4-dihydroxy-2-butanone-4-phosphate synthase (EC 4.1.99.12); GTP cyclohydrolase II (EC 3.5.4.25). Genes: ribBA (Palpr_0989, E4T345)
  D-ribulose 5-phosphate = (2S)-2-hydroxy-3-oxobutyl phosphate + formate + H(+) [RHEA:18457]
  GTP + 4 H2O = 2,5-diamino-6-hydroxy-4-(5-phosphoribosylamino)-pyrimidine + formate + 2 phosphate + 3 H(+) [RHEA:23704]

Sub-pathway: 5-amino-6-(D-ribitylamino)uracil from GTP
Step 2 of 4: diaminohydroxyphosphoribosylaminopyrimidine deaminase (EC 3.5.4.26); 5-amino-6-(5-phosphoribosylamino)uracil reductase (EC 1.1.1.193). Genes: Palpr_1368 (E4T470)
  2,5-diamino-6-hydroxy-4-(5-phosphoribosylamino)-pyrimidine + H2O + H(+) = 5-amino-6-(5-phospho-D-ribosylamino)uracil + NH4(+) [RHEA:21868]
  5-amino-6-(5-phospho-D-ribitylamino)uracil + NADP(+) = 5-amino-6-(5-phospho-D-ribosylamino)uracil + NADPH + H(+) [RHEA:17845]

Sub-pathway: riboflavin from 2-hydroxy-3-oxobutyl phosphate and 5-amino-6-(D-ribitylamino)uracil
Step 1 of 2: 6,7-dimethyl-8-ribityllumazine synthase (EC 2.5.1.78). Genes: ribH (Palpr_0812, E4T2M2)
  (2S)-2-hydroxy-3-oxobutyl phosphate + 5-amino-6-(D-ribitylamino)uracil = 6,7-dimethyl-8-(1-D-ribityl)lumazine + phosphate + 2 H2O + H(+) [RHEA:26152]
